Organism: Alloyangia pacifica. Proteins placed by automatic annotation (unreviewed entries).

Sub-pathway: GMP from guanine
Step 1 of 1: hypoxanthine phosphoribosyltransferase (EC 2.4.2.8); xanthine phosphoribosyltransferase (EC 2.4.2.22). Genes: gpt (SAMN04488050_101501, A0A1I6PFH9)
  IMP + diphosphate = hypoxanthine + 5-phospho-alpha-D-ribose 1-diphosphate [RHEA:17973]
  GMP + diphosphate = guanine + 5-phospho-alpha-D-ribose 1-diphosphate [RHEA:25424]
  XMP + diphosphate = xanthine + 5-phospho-alpha-D-ribose 1-diphosphate [RHEA:10800]

Pathway: GMP biosynthesis via salvage pathway (purine metabolism) in Alloyangia pacifica.
